Glutathione metabolism - Flavobacteriaceae bacterium AU392
KEGG pathway fbq00480
Organism: Flavobacteriaceae bacterium AU392 (Prokaryotes > Bacteria > Bacteroidota > unclassified Flavobacteriaceae)
Derived from the reference map by orthology, which does not show that the pathway is active here.
Class: Metabolism > Metabolism of other amino acids

## Reactions
* gamma-L-Glutamyl-L-cysteine => Glutathione. ATP + gamma-L-Glutamyl-L-cysteine + Glycine <=> ADP + Orthophosphate + Glutathione (R00497, EC 6.3.2.3). Catalysed by glutathione synthase: D1817_09590.
* 5-Oxoproline => L-Glutamate. ATP + 5-Oxoproline + 2 H2O <=> ADP + Orthophosphate + L-Glutamate (R00251, EC 3.5.2.9). Catalysed by 5-oxoprolinase (ATP-hydrolysing) subunit A: pxpA (D1817_08110).
* Glutathione => Cys-Gly + L-Glutamate. Glutathione + H2O <=> Cys-Gly + L-Glutamate (R00494, EC 3.4.19.13). Catalysed by gamma-glutamyltranspeptidase / glutathione hydrolase: ggt (D1817_10420), ggt (D1817_11420).
* Cys-Gly => Glycine + L-Cysteine. Cys-Gly + H2O <=> L-Cysteine + Glycine (R00899, EC 3.4.11.2, 3.4.13.-). Catalysed by aminopeptidase N: D1817_00205, D1817_11565; dipeptidase D: D1817_06480.
* Glutathione + L-Amino acid => (5-L-Glutamyl)-L-amino acid + Cys-Gly. Glutathione + L-Amino acid <=> Cys-Gly + (5-L-Glutamyl)-L-amino acid (R01262, EC 2.3.2.2). Catalysed by gamma-glutamyltranspeptidase / glutathione hydrolase: ggt.
* R-S-Glutathione => R-S-Cysteinylglycine + L-Glutamate. R-S-Glutathione + H2O <=> R-S-Cysteinylglycine + L-Glutamate (R03916, EC 2.3.2.2). Catalysed by gamma-glutamyltranspeptidase / glutathione hydrolase: ggt.
* R-S-Cysteinylglycine => S-Substituted L-cysteine + Glycine. R-S-Cysteinylglycine + H2O <=> S-Substituted L-cysteine + Glycine (R04951, EC 3.4.11.2, 3.4.13.-). Catalysed by aminopeptidase N: D1817_00205, D1817_11565; dipeptidase D: D1817_06480.
* NADP+ => NADPH. Isocitrate + NADP+ <=> 2-Oxoglutarate + CO2 + NADPH + H+ (R00267, EC 1.1.1.42). Catalysed by isocitrate dehydrogenase: D1817_11995.
